Protein biosynthesis > ribosome biogenesis > small ribosomal subunit (SSU) > SSU proteome > component RPS2
Tripterygium wilfordii, MapMan bin assignment (PLAZA 5.0)

Identifier: 17.1.3.1.2
Parent bin: Protein biosynthesis > ribosome biogenesis > small ribosomal subunit (SSU) > SSU proteome

Genes assigned to this bin (3):
- TWI32G1118
- TWI34G1444
- TWI60G0309
